Atxn2
Organism: Mus musculus (translated from human by orthology)
Identifier: A0A286YDU2

Regulation collected from pathway and interaction resources:
1. Prkn (E3 ubiquitin-protein ligase parkin) inhibits Atxn2 [BioGRID, SPIKE; PMID 17097639, 20418918]
2. Ar (Androgen receptor) regulates transcription of Atxn2 [HTRIdb; PMID 20610535]
3. Ets1 (Protein C-ets-1) induces transcription of Atxn2 [ExTRI, NTNU.Curated, PAZAR, TRRUST, DoRothEA confidence A; PMID 22914732]
4. Foxp3 (Forkhead box protein P3) regulates transcription of Atxn2 [HTRIdb; PMID 20554955]
5. Nr1i2 (Nuclear receptor subfamily 1 group I member 2) induces transcription of Atxn2 [HTRI, HTRIdb, DoRothEA confidence D; PMID 19129222]
6. Binding partners, no direction known: Actn1 [HPRD, SPIKE; PMID 16713569]; Actn2 [HPRD, SPIKE; PMID 16713569]; Atxn1 [HPRD, Lit-BM-17, SPIKE; PMID 16713569]; Chgb [HPRD, SPIKE; PMID 16169070, 16713569]; Ddx6 [HINT, IntAct, SIGNOR; PMID 17392519, 26184334, 33961781, 35271311]; Egfr [NetPath, SPIKE; PMID 18602463]; Idh3b [HPRD, SPIKE; PMID 16713569]; Kifbp [HPRD, SPIKE; PMID 16713569]; Lcp1 [HPRD, SPIKE; PMID 16115810, 17145710]; Ncoa4 [HPRD, SPIKE; PMID 16713569]; Pabpc1 [ELM, HINT, HPRD, IntAct, LMPID, Lit-BM-17, SPIKE; PMID 16554297, 20181956, 15663938, 17392519, 17145710]; Pls3 [HPRD, SPIKE; PMID 16115810, 17145710]; Polr1h [HPRD, SPIKE; PMID 16713569]; Sh3gl2 [HINT, HPRD, IntAct, Lit-BM-17, SPIKE; PMID 16115810, 18602463, 16713569]; Sh3gl3 [HINT, HPRD, IntAct, Lit-BM-17, SPIKE; PMID 16115810, 18602463, 16713569]; Tdrd7 [HPRD, SPIKE; PMID 16713569]